Oxidoreductases: acting on the aldehyde or oxo group of donors (EC 1.2) in the metabolic network rhea_SYNY3 of Synechocystis sp. (strain ATCC 27184 / PCC 6803 / Kazusa)

- succinate-semialdehyde dehydrogenase (NADP(+)): NADP(+) + succinate semialdehyde + H2O <=> NADPH + 2 H(+) + succinate [generic compartment 1]. Genes: gabD. EC 1.2.1.79
- glutamyl-tRNA reductase: tRNA(Glu) + NADP(+) + (S)-4-amino-5-oxopentanoate <=> NADPH + L-Glutamyl-tRNA(Glu) [generic compartment 1]. Genes: hemA. EC 1.2.1.70
- long-chain acyl-[acyl-carrier-protein] reductase: a long-chain fatty acyl-[ACP] + NADPH <=> holo-[ACP] + NADP(+) + a long-chain fatty aldehyde [generic compartment 1]. Genes: sll0209. EC 1.2.1.80
- long-chain acyl-[acyl-carrier-protein] reductase: a long-chain fatty acyl-[ACP] + NADH <=> holo-[ACP] + NAD(+) + a long-chain fatty aldehyde [generic compartment 1]. Genes: sll0209. EC 1.2.1.80
- (2R)-3-phospho-glyceroyl phosphate + NADH + H(+) <=> NAD(+) + D-glyceraldehyde 3-phosphate + phosphate [generic compartment 1]. Genes: gap1 or gap2. EC 1.2.1.12, 1.2.1.59
- glyceraldehyde-3-phosphate dehydrogenase (NAD(P)(+)) (phosphorylating): (2R)-3-phospho-glyceroyl phosphate + NADPH + H(+) <=> NADP(+) + D-glyceraldehyde 3-phosphate + phosphate [generic compartment 1]. Genes: gap2. EC 1.2.1.59
- N-acetyl-gamma-glutamyl-phosphate reductase: N-acetyl-L-glutamate 5-semialdehyde + NADP(+) + phosphate <=> NADPH + N-acetyl-L-glutamyl 5-phosphate + H(+) [generic compartment 1]. Genes: argC. EC 1.2.1.38
- aspartate-semialdehyde dehydrogenase: 4-phospho-L-aspartate + NADPH + H(+) <=> NADP(+) + L-aspartate 4-semialdehyde + phosphate [generic compartment 1]. Genes: asd. EC 1.2.1.11
- glutamate-5-semialdehyde dehydrogenase: L-glutamate 5-semialdehyde + NADP(+) + phosphate <=> L-glutamyl 5-phosphate + NADPH + H(+) [generic compartment 1]. Genes: proA or proA2. EC 1.2.1.41
